Transport, extracellular in Rippkaea orientalis PCC 8801
Subsystem of KBase model GCF_000021805.1, a genome-scale metabolic model of Rippkaea orientalis PCC 8801. It holds 3 reactions and 3 genes.
The model file names no subsystems; reactions are grouped by the subsystem or pathway that their identifiers have in BiGG, VMH, KEGG or MetaCyc, so a group may be only a fragment of its pathway.

- Ca2+ [cytosol] + H+ [extracellular space] <-> Ca2+ [extracellular space] + H+ [cytosol]. calcium transport in/out via proton antiporter (EC 2.A.19.-.-), encoded by PCC8801_RS12470.
- H+ [extracellular space] + L-Lactate [extracellular space] <-> H+ [cytosol] + L-Lactate [cytosol]. L-lactate reversible transport via proton symport, encoded by PCC8801_RS04490.
- Phosphate [extracellular space] + 3 Na+ [extracellular space] <-> Phosphate [cytosol] + 3 Na+ [cytosol]. phosphate transport in/out via three Na+ symporter (EC 2.A.58.-.-), encoded by PCC8801_RS07335.